Benzoate degradation - Salinimonas marina
KEGG pathway smaa00362
Organism: Salinimonas marina (Prokaryotes > Bacteria > other Gammaproteobacteria > Salinimonas)
Genes are placed on KEGG's reference pathway by orthology. The organism may not use every step.
Only part of this genome's gene assignments is listed here.
Class: Metabolism > Xenobiotics biodegradation and metabolism

## Reactions
  3-Oxoadipyl-CoA => Succinyl-CoA + Acetyl-CoA. Succinyl-CoA + Acetyl-CoA <=> CoA + 3-Oxoadipyl-CoA (R00829, EC 2.3.1.16). Catalysed by acetyl-CoA acyltransferase: fadA (IT774_14705).
  3-Hydroxypimeloyl-CoA => 3-Oxopimeloyl-CoA. 3-Hydroxypimeloyl-CoA + NAD+ <=> 3-Oxopimeloyl-CoA + NADH + H+ (R05305, EC 1.1.1.35). Catalysed by 3-hydroxyacyl-CoA dehydrogenase / enoyl-CoA hydratase / 3-hydroxybutyryl-CoA epimerase / enoyl-CoA isomerase: fadB (IT774_14700).
  3-Oxopimeloyl-CoA => Glutaryl-CoA. 3-Oxopimeloyl-CoA + CoA <=> Glutaryl-CoA + Acetyl-CoA (R05586, EC 2.3.1.16). Catalysed by acetyl-CoA acyltransferase: fadA.
  Glutaryl-CoA => Crotonoyl-CoA. Glutaryl-CoA + Electron-transferring flavoprotein <=> Crotonoyl-CoA + Reduced electron-transferring flavoprotein + CO2 (R02488, EC 1.3.8.6). Catalysed by glutaryl-CoA dehydrogenase: IT774_01635.
  Crotonoyl-CoA => (S)-3-Hydroxybutanoyl-CoA. (S)-3-Hydroxybutanoyl-CoA <=> Crotonoyl-CoA + H2O (R03026, EC 4.2.1.17). Catalysed by 3-hydroxyacyl-CoA dehydrogenase / enoyl-CoA hydratase / 3-hydroxybutyryl-CoA epimerase / enoyl-CoA isomerase: fadB.
  Acetoacetyl-CoA => Acetyl-CoA. 2 Acetyl-CoA <=> CoA + Acetoacetyl-CoA (R00238, EC 2.3.1.16). Catalysed by acetyl-CoA acyltransferase: fadA.
  Glutaconyl-1-CoA => Crotonoyl-CoA. Glutaconyl-1-CoA <=> Crotonoyl-CoA + CO2 (R03028, EC 1.3.8.6, 7.2.4.5). Catalysed by carboxybiotin decarboxylase: IT774_12135.
